Organism: Agrococcus casei LMG 22410. Proteins placed by automatic annotation (unreviewed entries).

Sub-pathway: thiamine diphosphate from thiamine phosphate
Step 1 of 1: thiamine-phosphate kinase (EC 2.7.4.16). Genes: thiL (CZ674_08290, A0A1R4G2M5)
  thiamine phosphate + ATP = thiamine diphosphate + ADP [RHEA:15913]

Pathway: thiamine diphosphate biosynthesis (cofactor biosynthesis) in Agrococcus casei LMG 22410.
